# Lgi2
Organism: Rattus norvegicus (translated from human by orthology)
Evidence: text mining, prediction, high-throughput screens or automatic expansion of pathway diagrams; not curated as such by hand
Identifier: B5DF14

Text-mined or predicted regulation:
- Transcription factors without a cited paper, each regulates transcription of Lgi2: A0A8I5ZMQ8, Egr1, Foxa1, Gata3 [PAZAR, DoRothEA confidence D]